Glyoxylate cycle in Wenxinia saemankumensis

Class: Carbohydrate metabolism. Proteins placed by automatic annotation (unreviewed entries).

Sub-pathway: (S)-malate from isocitrate
Step 2 of 2: malate synthase (EC 2.3.3.9). Genes: glcB (SAMN05444417_1229, A0A1M6CJW6)
  glyoxylate + acetyl-CoA + H2O = (S)-malate + CoA + H(+) [RHEA:18181]
